Organism: Anoxybacillus thermarum. Proteins placed by automatic annotation (unreviewed entries).

Sub-pathway: cob(II)yrinate a,c-diamide from sirohydrochlorin (anaerobic route)
Step 6 of 10: cobalt-precorrin-5B (C(1))-methyltransferase (EC 2.1.1.195). Genes: cbiD (LH47_01536, A0A0D0RYB5)
  Co-precorrin-5B + S-adenosyl-L-methionine = Co-precorrin-6A + S-adenosyl-L-homocysteine [RHEA:26285]
Step 10 of 10: cobyrinate a,c-diamide synthase (glutamine-hydrolyzing) (EC 6.3.5.11). Genes: cbiA (LH47_01541, A0A0D0RYB9)
  cob(II)yrinate + 2 L-glutamine + 2 ATP + 2 H2O = cob(II)yrinate a,c diamide + 2 L-glutamate + 2 ADP + 2 phosphate + 2 H(+) [RHEA:26289]

Sub-pathway: adenosylcobalamin from cob(II)yrinate a,c-diamide
Step 2 of 7: corrinoid adenosyltransferase (EC 2.5.1.17). Genes: LH47_01279 (A0A0D0QYS3)
  2 cob(II)yrinate a,c diamide + reduced [electron-transfer flavoprotein] + 2 ATP = 2 adenosylcob(III)yrinate a,c-diamide + 2 triphosphate + oxidized [electron-transfer flavoprotein] + 3 H(+) [RHEA:11528]
  2 cob(II)alamin + reduced [electron-transfer flavoprotein] + 2 ATP = 2 adenosylcob(III)alamin + 2 triphosphate + oxidized [electron-transfer flavoprotein] + 3 H(+) [RHEA:28671]
Step 5 of 7: adenosylcobinamide-phosphate guanylyltransferase (EC 2.7.7.62); adenosylcobinamide kinase (EC 2.7.1.156). Genes: LH47_01283 (A0A0D0Q9F2), LH47_01280 (A0A0D0RZ42)
  adenosylcob(III)inamide phosphate + GTP + H(+) = adenosylcob(III)inamide-GDP + diphosphate [RHEA:22712]
  adenosylcob(III)inamide + GTP = adenosylcob(III)inamide phosphate + GDP + H(+) [RHEA:15765]
  adenosylcob(III)inamide + ATP = adenosylcob(III)inamide phosphate + ADP + H(+) [RHEA:15769]
Step 7 of 7: adenosylcobinamide-GDP ribazoletransferase (EC 2.7.8.26). Genes: cobS (LH47_01282, A0A0D0RSJ8)
  alpha-ribazole 5'-phosphate + adenosylcob(III)inamide-GDP = adenosylcob(III)alamin 5'-phosphate + GMP + H(+) [RHEA:23560]
  alpha-ribazole + adenosylcob(III)inamide-GDP = adenosylcob(III)alamin + GMP + H(+) [RHEA:16049]

Not placed at a step:
Member: threonine-phosphate decarboxylase (EC 4.1.1.81). Genes: LH47_01284 (A0A0D0QYS8)
  O-phospho-L-threonine + H(+) = (R)-1-aminopropan-2-yl phosphate + CO2 [RHEA:11492]
Other members. Genes: LH47_01539 (A0A0D0Q8L2), LH47_00104 (A0A0D0QC55), LH47_01535 (A0A0D0QY42), LH47_00105 (A0A0D0R1V6), cbiN (LH47_00110, A0A0D0R1W1), LH47_01538 (A0A0D0RRQ4), cobD (LH47_01285, A0A0D0RZ46), LH47_01537 (A0A0D0S099), cobQ (LH47_01542, A0A0D0S0A6), cbiM (LH47_00111, A0A0D0S215), LH47_00107 (A0A0D0S402)

Pathway: adenosylcobalamin biosynthesis (cofactor biosynthesis) in Anoxybacillus thermarum.
